Organism: Mus musculus (translated from human by orthology)

Regulation collected from pathway and interaction resources:
- Signalling regulators without a cited paper, each activates [this gene product]: Eif5b, Eif6 [Wang]
- Nfya (Nuclear transcription factor Y subunit alpha) induces transcription of [this gene product] [FANTOM4, TRRUST, DoRothEA confidence A; PMID 16886907]
- Nfyb (Nuclear transcription factor Y subunit beta) induces transcription of [this gene product] [JASPAR, TRRUST, DoRothEA confidence A; PMID 16886907]
- Nfyc (Nuclear transcription factor Y subunit gamma) induces transcription of [this gene product] [TRRUST, DoRothEA confidence D; PMID 16886907]
- Nrf1 (Nuclear respiratory factor 1) induces transcription of [this gene product] [ENCODE-proximal, FANTOM4, JASPAR, TRRUST, DoRothEA confidence A; PMID 16886907]
- Prdm14 (PR domain zinc finger protein 14) regulates transcription of [this gene product] [HOCOMOCO, PAZAR, DoRothEA confidence C; PMID 20953172]
- Sp1 induces transcription of [this gene product] [ExTRI, FANTOM4, TRRUST, DoRothEA confidence A; PMID 16886907]
- Binding partners, no direction known: 4933411K16Rik [HPRD, IntAct; PMID 16189514, 25416956]; Amotl2 [HPRD, SPIKE; PMID 16189514, 16713569]; Ap1m1 [HPRD, HuRI, IntAct, SPIKE; PMID 16189514, 25416956, 32296183, 16713569]; Ap2m1 [HINT, HPRD, IntAct, SPIKE; PMID 34133714, 16189514, 31515488, 16713569]; Arl6ip1 [HPRD, IntAct, SPIKE; PMID 16189514, 19060904, 16713569]; Bysl [HuRI, IntAct; PMID 25416956, 32296183]; Caprin1 [HINT, IntAct; PMID 35271311, 21653829]; Cbs [HPRD, IntAct, SPIKE; PMID 16189514, 21653829, 31515488, 16713569]; Ccdc33 [HPRD, SPIKE; PMID 16189514]; Ccdc85b [HPRD, SPIKE; PMID 16189514]; Cdkl3 [HuRI, IntAct; PMID 25416956, 31515488, 32296183]; Coil [HPRD, SPIKE; PMID 16713569]; Cyfip2 [HPRD, SPIKE; PMID 11438699, 16713569]; Dppa2 [HPRD, SPIKE; PMID 16189514, 16713569]; Eif4g1 [HINT, HuRI; PMID 23974796]; Etl4 [HPRD, SPIKE; PMID 16189514, 16713569]; Fbp1 [HPRD, SPIKE; PMID 16189514, 16713569]; Fmr1 [HINT, HPRD, IntAct, Lit-BM-17, SPIKE; PMID 30217970, 33961781, 7489725, 8668200, 10567518, 21653829, 24722188, 24778252, 16713569]; Fth1 [HPRD, IntAct, SPIKE; PMID 16189514, 21653829, 31515488, 16713569]; Fxr1 [HINT, HPRD, IntAct, Lit-BM-17; PMID 33961781, 7489725, 8668200, 21653829, 24778252]; [this gene product] [HINT, HPRD, IntAct, Lit-BM-17; PMID 21446998, 7489725, 16189514, 25416956]; Gkap1 [HPRD, SPIKE; PMID 16189514, 16713569]; Kcnrg [HPRD, SPIKE; PMID 16189514, 16713569]; Kctd4 [HPRD, SPIKE; PMID 16189514, 16713569]; Krt20 [HPRD, SPIKE; PMID 16189514, 16713569]; Lcmt1 [HPRD, InnateDB, SPIKE; PMID 16189514, 16713569]; Lcp2 [HuRI, IntAct; PMID 25416956, 31515488, 32296183]; Ldoc1 [HPRD, IntAct, SPIKE; PMID 16189514, 19060904, 16713569]; Mbip [HPRD, IntAct, SPIKE; PMID 16189514, 19060904, 16713569]; Mcrs1 [HPRD, HuRI, IntAct, SPIKE; PMID 16189514, 32296183, 16713569]
- Binding partners, no direction known: Meaf6 [HPRD, IntAct, SPIKE; PMID 16189514, 19060904]; Mfap1a [HuRI, IntAct; PMID 25416956, 32296183]; Mmtag2 [HuRI, IntAct; PMID 25416956, 32296183]; Nck2 [HPRD, SPIKE; PMID 16189514, 16713569]; Necab2 [HPRD, SPIKE; PMID 16189514, 16713569]; Nme1 [IntAct, SPIKE; PMID 19060904, 21653829, 31515488]; Nono [HPRD, SPIKE; PMID 16189514, 16713569]; Paics [HPRD, IntAct, SPIKE; PMID 16189514, 19060904, 21653829, 16713569]; Pcbd1 [HPRD, IntAct, SPIKE; PMID 16189514, 20211142, 25416956, 31515488, 16713569]; Pram1 [HuRI, IntAct; PMID 25416956, 31515488, 32296183]; Psme3 [HPRD, SPIKE; PMID 16189514, 16713569]; Rabac1 [HPRD, IntAct, SPIKE; PMID 16189514, 19060904, 16713569]; Ralyl [HPRD, SPIKE; PMID 16189514]; Rbbp8 [HPRD, SPIKE; PMID 16189514, 16713569]; Rbmx [HPRD, SPIKE; PMID 16189514, 16713569]; Rbpms [HPRD, SPIKE; PMID 16189514, 16713569]; Rpia [HPRD, SPIKE; PMID 16189514, 16713569]; Rtn3 [HPRD, SPIKE; PMID 16189514, 16713569]; Rtn4 [HPRD, SPIKE; PMID 16189514, 16713569]; Snap23 [HPRD, SPIKE; PMID 16189514, 16713569]; Srpk2 [HINT, IntAct; PMID 32707033, 34133714, 25416956]; Syt6 [HuRI, IntAct; PMID 25416956, 32296183]; Sytl4 [HuRI, IntAct; PMID 25416956, 32296183]; Thap1 [HPRD, SPIKE; PMID 16189514, 16713569]; Tnnt1 [HPRD, SPIKE; PMID 16189514, 16713569]; Traf2 [HPRD, SPIKE; PMID 16189514, 16713569]; Trim29 [HPRD, SPIKE; PMID 16189514, 16713569]; Trim37 [HPRD, SPIKE; PMID 16189514, 16713569]; Tsc22d4 [HPRD, SPIKE; PMID 16189514, 16713569]; Ubap2l [HINT, HuRI, IntAct; PMID 37059803, 32296183]
- Binding partners, no direction known: Yes1 [HuRI, IntAct; PMID 25416956, 32296183]; Zmat2 [HuRI, IntAct; PMID 25416956, 32296183]; Znf451 [HPRD, SPIKE; PMID 16189514, 16713569]; Znrd2 [HPRD, SPIKE; PMID 16189514, 16713569]

Target: Fxr2
Identifier: Q6P5B5